Peptidyl-diphthamide biosynthesis in Trichinella nativa

Class: Protein modification. Proteins placed by automatic annotation (unreviewed entries).

Member: diphthine--ammonia ligase (EC 6.3.1.14). Genes: dph6 (T02_7686, A0A0V1LRD0)
  diphthine-[translation elongation factor 2] + NH4(+) + ATP = diphthamide-[translation elongation factor 2] + AMP + diphosphate + H(+) [RHEA:19753]
Member: 2-(3-amino-3-carboxypropyl)histidine synthase (EC 2.5.1.108). Genes: dph1 (T02_6740, A0A0V1LV13)
  L-histidyl-[translation elongation factor 2] + S-adenosyl-L-methionine = 2-[(3S)-amino-3-carboxypropyl]-L-histidyl-[translation elongation factor 2] + S-methyl-5'-thioadenosine + H(+) [RHEA:36783]
Other members. Genes: dph2 (T02_11706, A0A0V1KVX1)
